Organism: Sisymbrium irio
Source: PlantRegMap
Method: promoter motif matches that lie in conserved elements or pass the FunTFBS conservation filter

Targets with a functional binding site (FunTFBS) (101):
676783698, 676770548, 676754324, 676747536, 676742232, 676720378, 676735424, 676717364, 676745012, 676774076, 676740682, 676747498, 676735480, 676761054, 676771782, 676737176, 676763262, 676724092, 676720494, 676729322, 676781050, 676728232, 676757366, 676747146, 676736874,
676742204, 676734672, 676717160, 676739634, 676761272, 676761480, 676754102, 676789716, 676733662, 676785786, 676789074, 676755506, 676789000, 676734786, 676735422, 676710390, 676709950, 676781214, 676754100, 676789072, 676789456, 676724768, 676744084, 676712686, 676754812,
676729204, 676727006, 676719526, 676767694, 676719524, 676723092, 676717824, 676789342, 676751942, 676726688, 676792320, 676776704, 676741500, 676757368, 676765900, 676788278, 676761294, 676781794, 676721280, 676792288, 676732488, 676724758, 676740666, 676770550, 676713206,
676713142, 676756212, 676752306, 676727886, 676757846, 676789340, 676777828, 676766076, 676708874, 676777806, 676717852, 676708228, 676746058, 676721392, 676718024, 676750584, 676762132, 676793418, 676721282, 676728620, 676740512, 676763264, 676771850, 676717308, 676754326,
676763688

Targets with a motif in a conserved element (490):
676708340, 676708348, 676708350, 676708410, 676708504, 676709084, 676709178, 676709180, 676709252, 676709270, 676709272, 676709304, 676709306, 676709312, 676709314, 676709508, 676709542, 676709572, 676709604, 676709632, 676709634, 676709688, 676709844, 676709970, 676710812,
676710822, 676710888, 676710934, 676711178, 676711744, 676711774, 676711976, 676712768, 676713042, 676713680, 676714028, 676714200, 676714700, 676714894, 676714994, 676715244, 676715388, 676715398, 676715402, 676715866, 676715924, 676716072, 676716704, 676716898, 676717276,
676717284, 676717328, 676717694, 676717988, 676718278, 676718962, 676719172, 676719318, 676719322, 676719476, 676719496, 676719504, 676719512, 676720238, 676720352, 676720498, 676720750, 676720868, 676720874, 676720958, 676721034, 676721088, 676721118, 676721222, 676721322,
676721362, 676721388, 676721390, 676721408, 676721558, 676721564, 676722156, 676722192, 676722232, 676722894, 676722918, 676723642, 676723826, 676724192, 676724236, 676724238, 676724534, 676724686, 676724710, 676725058, 676725190, 676725244, 676725246, 676725276, 676725278,
676725372, 676725476, 676725514, 676725534, 676725608, 676725988, 676725994, 676726028, 676726524, 676726526, 676726614, 676726792, 676726940, 676726942, 676726998, 676727020, 676727110, 676727182, 676727230, 676727254, 676727272, 676727308, 676727516, 676727562, 676727578,
676728012, 676728258, 676728268, 676728294, 676728404, 676728544, 676728568, 676728630, 676729064, 676729258, 676729464, 676729550, 676729720, 676729746, 676730076, 676730084, 676730138, 676730902, 676730946, 676730974, 676730976, 676731004, 676731138, 676731242, 676731248,
676731292, 676732622, 676732768, 676732988, 676733248, 676733302, 676733482, 676733544, 676733710, 676733992, 676734502, 676734536, 676734674, 676734758, 676734792, 676734890, 676734976, 676734982, 676734994, 676735268, 676735502, 676735528, 676735612, 676735624, 676735650,
676735794, 676735796, 676735798, 676735930, 676736468, 676736624, 676736758, 676737192, 676737212, 676737352, 676737492, 676737600, 676737676, 676737678, 676737766, 676737778, 676737788, 676737926, 676738280, 676739408, 676739496, 676739632, 676739926, 676740072, 676740074,
676740438, 676740636, 676741358, 676741456, 676741664, 676742096, 676742104, 676742194, 676742202, 676742240, 676742712, 676742768, 676742886, 676743018, 676743064, 676743088, 676743160, 676743188, 676743450, 676743490, 676743590, 676743598, 676743890, 676743900, 676744024,
676744052, 676744250, 676744268, 676744342, 676744682, 676744696, 676744854, 676745064, 676745768, 676745834, 676746054, 676746096, 676746124, 676746536, 676746562, 676746668, 676746674, 676746690, 676746728, 676746730, 676746796, 676747138, 676747172, 676747212, 676748246,
676748378, 676748380, 676748514, 676748710, 676748842, 676748974, 676749484, 676749770, 676749864, 676749902, 676750588, 676751090, 676751112, 676751316, 676751342, 676751360, 676751550, 676751932, 676752064, 676752082, 676752148, 676752246, 676752342, 676752344, 676752548,
676752558, 676752674, 676752678, 676752734, 676752832, 676752874, 676752922, 676753274, 676753478, 676753642, 676753720, 676753822, 676753912, 676754162, 676754386, 676754696, 676754746, 676754758, 676754804, 676754816, 676754824, 676755328, 676755572, 676755800, 676755814,
676755860, 676755952, 676755970, 676756068, 676756138, 676756224, 676756492, 676756738, 676757312, 676757550, 676757986, 676758214, 676758224, 676758246, 676758436, 676759074, 676759080, 676759096, 676759372, 676759390, 676759436, 676759610, 676759650, 676759658, 676759794,
676759798, 676759850, 676760034, 676760522, 676760600, 676760602, 676760616, 676760768, 676760886, 676761412, 676761460, 676762204, 676762316, 676762318, 676762992, 676763430, 676763550, 676763602, 676763640, 676763666, 676763710, 676763932, 676764260, 676765080, 676765084,
676765110, 676765112, 676765564, 676765606, 676766188, 676766192, 676766640, 676766890, 676767484, 676767492, 676767572, 676767690, 676768788, 676769366, 676769454, 676769596, 676769616, 676770556, 676770558, 676770578, 676771774, 676771908, 676772824, 676772826, 676773140,
676773256, 676773258, 676773408, 676773424, 676774042, 676774392, 676774530, 676774598, 676774600, 676774686, 676775170, 676775372, 676775708, 676775828, 676775836, 676775928, 676776046, 676776090, 676776620, 676776706, 676777144, 676777196, 676777248, 676777558, 676777600,
676777748, 676777750, 676778376, 676778544, 676778546, 676779150, 676779192, 676779882, 676780010, 676780180, 676780182, 676780744, 676780800, 676780820, 676780890, 676780892, 676780932, 676780938, 676780984, 676780988, 676781010, 676781042, 676781320, 676781404, 676782124,
676782256, 676782336, 676782366, 676782378, 676782694, 676782910, 676783068, 676783160, 676783398, 676783640, 676783820, 676784010, 676784108, 676784132, 676784402, 676784912, 676785414, 676785422, 676785646, 676785648, 676785708, 676785724, 676785740, 676786020, 676786088,
676786116, 676786174, 676786386, 676787250, 676787526, 676787722, 676788156, 676788344, 676788882, 676788974, 676788996, 676789114, 676789414, 676789478, 676789558, 676789738, 676789898, 676789916, 676790008, 676790164, 676791016, 676791042, 676791072, 676791074, 676791212,
676791448, 676791452, 676791472, 676791494, 676792558, 676792934, 676793010, 676793014, 676793016, 676793390, 676793750, 676794188, 676794454, 676794482, 676794904

Regulon: 676782334 targets
